Glycogen biosynthesis in Nitrospirillum amazonense

Class: Glycan biosynthesis. Proteins placed by automatic annotation (unreviewed entries).

Member: glucose-1-phosphate adenylyltransferase (EC 2.7.7.27). Genes: glgC (FBZ88_12286, A0A560GCM0), glgC (FBZ90_1346, A0A560GH95)
  alpha-D-glucose 1-phosphate + ATP + H(+) = ADP-alpha-D-glucose + diphosphate [RHEA:12120]
Member: starch synthase (EC 2.4.1.21). Genes: glgA (FBZ88_12287, A0A560FC86), glgA (FBZ90_1347, A0A560GH42)
  [(1->4)-alpha-D-glucosyl](n) + ADP-alpha-D-glucose = [(1->4)-alpha-D-glucosyl](n+1) + ADP + H(+) [RHEA:18189]
Other members. Genes: glgB (FBZ88_12285, A0A560FCB4), glgB (FBZ90_1345, A0A560GH89)
